Complex: Predicted complex CLK1-CLK2-FIP1L1-LUC7L2 and others
Organism: Homo sapiens
Complex Portal accession: CPX-19038

Components:
CLK1 (Dual specificity protein kinase CLK1, UniProt P49759)
CLK2 (Dual specificity protein kinase CLK2, UniProt P49760)
NCBP1 (Nuclear cap-binding protein subunit 1, UniProt Q09161)
FIP1L1 (Pre-mRNA 3'-end-processing factor FIP1, UniProt Q6UN15)
RBBP6 (E3 ubiquitin-protein ligase RBBP6, UniProt Q7Z6E9)
SRSF12 (Serine/arginine-rich splicing factor 12, UniProt Q8WXF0)
YTHDC1 (YTH domain-containing protein 1, UniProt Q96MU7)
SRRT (Serrate RNA effector molecule homolog, UniProt Q9BXP5)
LUC7L2 (Putative RNA-binding protein Luc7-like 2, UniProt Q9Y383)

hu.MAP: huMAP3_09490.1
Evidence: machine learning method evidence used in automatic assertion (ECO:0008004)